MapMan bin: Vesicle trafficking > post-Golgi trafficking > target membrane fusion > membrane fusion complexes > Qb-type SNARE components > NPSN-group component
Species: Davidia involucrata
Database: MapMan bin assignment (PLAZA 5.0)
Identifier: 22.3.5.1.2.4
Parent bin: Vesicle trafficking > post-Golgi trafficking > target membrane fusion > membrane fusion complexes > Qb-type SNARE components

Genes assigned to this bin (4):
Dinv25158, Dinv28893, Dinv18025, Dinv29514
